# Tryptophan metabolism - Pteronotus mesoamericanus (Parnell's mustached bat)
KEGG pathway ppam00380
Organism: Pteronotus mesoamericanus (Parnell's mustached bat) (Eukaryotes > Animals > Mammals > Chiroptera)
The steps and any description are KEGG's general ones. This genome's genes are matched to them by orthology.
Class: Metabolism > Amino acid metabolism

[Tryptophan metabolism, tryptophan => kynurenine => 2-aminomuconate (module M00038, complete in this genome)]
Step 1: L-Tryptophan => L-Formylkynurenine. L-Tryptophan + Oxygen <=> L-Formylkynurenine (R00678, EC 1.13.11.11, 1.13.11.52). Catalysed by tryptophan 2,3-dioxygenase: TDO2 (129072573); indoleamine 2,3-dioxygenase: IDO1 (129064645), IDO2 (129064680).
Step 2: L-Formylkynurenine => L-Kynurenine. L-Formylkynurenine + H2O <=> Formate + L-Kynurenine (R01959, EC 3.5.1.9). Catalysed by arylformamidase: AFMID (129086562).
Step 3: L-Kynurenine => 3-Hydroxy-L-kynurenine. L-Kynurenine + Oxygen + NADPH + H+ <=> 3-Hydroxy-L-kynurenine + NADP+ + H2O (R01960, EC 1.14.13.9). Catalysed by kynurenine 3-monooxygenase: KMO (129073037).
Step 4: 3-Hydroxy-L-kynurenine => 3-Hydroxyanthranilate. 3-Hydroxy-L-kynurenine + H2O <=> 3-Hydroxyanthranilate + L-Alanine (R02668, EC 3.7.1.3). Catalysed by kynureninase: KYNU (129061949).
Step 5: 3-Hydroxyanthranilate => 2-Amino-3-carboxymuconate semialdehyde. 3-Hydroxyanthranilate + Oxygen <=> 2-Amino-3-carboxymuconate semialdehyde (R02665, EC 1.13.11.6). Catalysed by 3-hydroxyanthranilate 3,4-dioxygenase: HAAO (129064702).
Step 6: 2-Amino-3-carboxymuconate semialdehyde => 2-Aminomuconate semialdehyde. 2-Amino-3-carboxymuconate semialdehyde <=> 2-Aminomuconate semialdehyde + CO2 (R04323, EC 4.1.1.45). Catalysed by aminocarboxymuconate-semialdehyde decarboxylase: ACMSD (129077591).
Step 7: 2-Aminomuconate semialdehyde => 2-Aminomuconate. 2-Aminomuconate semialdehyde + NAD+ + H2O <=> 2-Aminomuconate + H+ + NADH (R03889, EC 1.2.1.32). Catalysed by aminomuconate-semialdehyde dehydrogenase: ALDH8A1 (129067214).

[Melatonin biosynthesis, animals, tryptophan => serotonin => melatonin (module M00037, partly present)]
Step 1: L-Tryptophan => 5-Hydroxy-L-tryptophan. Tetrahydrobiopterin + L-Tryptophan + Oxygen <=> 5-Hydroxy-L-tryptophan + Dihydrobiopterin + H2O (R01814, EC 1.14.16.4). Catalysed by tryptophan 5-monooxygenase: TPH2 (129076059), TPH1 (129080764).
Step 2: 5-Hydroxy-L-tryptophan => Serotonin. 5-Hydroxy-L-tryptophan <=> Serotonin + CO2 (R02701, EC 4.1.1.28). Catalysed by aromatic-L-amino-acid/L-tryptophan decarboxylase: DDC (129068923).
Step 3: Serotonin => N-Acetylserotonin. Reaction R02911. No gene is listed for this step.
Step 4: N-Acetylserotonin => Melatonin. S-Adenosyl-L-methionine + N-Acetylserotonin <=> S-Adenosyl-L-homocysteine + Melatonin (R03130, EC 2.1.1.4). Catalysed by acetylserotonin O-methyltransferase: ASMT (129079761).

[Further reactions]
  L-Tryptophan => Tryptamine. L-Tryptophan <=> Tryptamine + CO2 (R00685, EC 4.1.1.105, 4.1.1.28). Catalysed by aromatic-L-amino-acid/L-tryptophan decarboxylase: DDC.
  3-Hydroxyanthranilate => Cinnavalininate. 2 3-Hydroxyanthranilate + 4 Oxygen <=> Cinnavalininate + 2 Superoxide + 2 Hydrogen peroxide + 2 H+ (R02670, EC 1.11.1.6). Catalysed by catalase: CAT (129080471).
  Indole-3-acetaldehyde => Indole-3-acetate. Indole-3-acetaldehyde + NAD+ + H2O <=> Indole-3-acetate + NADH + H+ (R02678, EC 1.2.1.3). Catalysed by aldehyde dehydrogenase (NAD+): ALDH3A2 (129068768), ALDH1B1 (129079409), ALDH16A1 (129082929), ALDH2 (129087308); aldehyde dehydrogenase family 9 member A1: ALDH9A1 (129082069); aldehyde dehydrogenase family 7 member A1: ALDH7A1 (129083866).
  L-Tryptophan => Indolepyruvate. L-Tryptophan + H2O + Oxygen <=> Indolepyruvate + Ammonia + Hydrogen peroxide (R00677, EC 1.4.3.2). Catalysed by L-amino-acid oxidase: 129069478, IL4I1 (129082948).
  L-Formylkynurenine => Formylanthranilate. L-Formylkynurenine + H2O <=> Formylanthranilate + L-Alanine (R03936, EC 3.7.1.3). Catalysed by kynureninase: KYNU.
  Formylanthranilate => Anthranilate. Formylanthranilate + H2O <=> Formate + Anthranilate (R00988, EC 3.5.1.9). Catalysed by arylformamidase: AFMID.
  L-Kynurenine => Anthranilate. L-Kynurenine + H2O <=> Anthranilate + L-Alanine (R00987, EC 3.7.1.3). Catalysed by kynureninase: KYNU.
  L-Kynurenine => 4-(2-Aminophenyl)-2,4-dioxobutanoate. L-Kynurenine + 2-Oxoglutarate <=> 4-(2-Aminophenyl)-2,4-dioxobutanoate + L-Glutamate (R01956, EC 2.6.1.7). Catalysed by kynurenine---oxoglutarate transaminase / cysteine-S-conjugate beta-lyase / glutamine---phenylpyruvate transaminase: KYAT1 (129079222), KYAT3 (129085680); kynurenine/2-aminoadipate aminotransferase: AADAT (129072561).
  3-Hydroxy-L-kynurenine => 4-(2-Amino-3-hydroxyphenyl)-2,4-dioxobutanoate. 3-Hydroxy-L-kynurenine + 2-Oxoglutarate <=> 4-(2-Amino-3-hydroxyphenyl)-2,4-dioxobutanoate + L-Glutamate (R04171, EC 2.6.1.7). Catalysed by kynurenine---oxoglutarate transaminase / cysteine-S-conjugate beta-lyase / glutamine---phenylpyruvate transaminase: KYAT1, KYAT3; kynurenine/2-aminoadipate aminotransferase: AADAT.
  3-Hydroxykynurenamine => 4,8-Dihydroxyquinoline. 3-Hydroxykynurenamine + Oxygen <=> 4,8-Dihydroxyquinoline + Ammonia + Hydrogen peroxide (R04907, EC 1.4.3.4). Catalysed by monoamine oxidase: MAOB (129065254), MAOA (129065255), 129076037.
  2-Oxoadipate => Glutaryl-CoA. 2-Oxoadipate + CoA + NAD+ <=> Glutaryl-CoA + CO2 + NADH + H+ (R01933, EC 1.2.1.-). Catalysed by dihydrolipoyl dehydrogenase: DLD (129063351); 2-oxoglutarate dehydrogenase E2 component (dihydrolipoamide succinyltransferase): DLST (129065890); 2-oxoadipate dehydrogenase E1 component: DHTKD1 (129086799).
  Glutaryl-CoA => Crotonoyl-CoA. Glutaryl-CoA + Electron-transferring flavoprotein <=> Crotonoyl-CoA + Reduced electron-transferring flavoprotein + CO2 (R02488, EC 1.3.8.6). Catalysed by glutaryl-CoA dehydrogenase: GCDH (129062558).
  Crotonoyl-CoA => (S)-3-Hydroxybutanoyl-CoA. (S)-3-Hydroxybutanoyl-CoA <=> Crotonoyl-CoA + H2O (R03026, EC 4.2.1.17). Catalysed by enoyl-CoA hydratase: ECHS1 (129079549); enoyl-CoA hydratase / 3-hydroxyacyl-CoA dehydrogenase / 3,2-trans-enoyl-CoA isomerase: EHHADH (129079845); enoyl-CoA hydratase / long-chain 3-hydroxyacyl-CoA dehydrogenase: HADHA (129067140).
  (S)-3-Hydroxybutanoyl-CoA => Acetoacetyl-CoA. (S)-3-Hydroxybutanoyl-CoA + NAD+ <=> Acetoacetyl-CoA + NADH + H+ (R01975, EC 1.1.1.35). Catalysed by 3-hydroxyacyl-CoA dehydrogenase: HADH (129085300); enoyl-CoA hydratase / 3-hydroxyacyl-CoA dehydrogenase / 3,2-trans-enoyl-CoA isomerase: EHHADH.
  Acetoacetyl-CoA => Acetyl-CoA. 2 Acetyl-CoA <=> CoA + Acetoacetyl-CoA (R00238, EC 2.3.1.9). Catalysed by acetyl-CoA C-acetyltransferase: ACAT2 (129067890), ACAT1 (129086035).
  5-Hydroxy-L-tryptophan => 5-Hydroxy-N-formylkynurenine. 5-Hydroxy-L-tryptophan + Oxygen <=> 5-Hydroxy-N-formylkynurenine (R02702, EC 1.13.11.52). Catalysed by indoleamine 2,3-dioxygenase: IDO1, IDO2.
  5-Hydroxy-N-formylkynurenine => 5-Hydroxykynurenine. 5-Hydroxy-N-formylkynurenine + H2O <=> 5-Hydroxykynurenine + Formate (R04911, EC 3.5.1.9). Catalysed by arylformamidase: AFMID.
  5-Hydroxykynurenine => 5-Hydroxykynurenamine. 5-Hydroxykynurenamine + CO2 <=> 5-Hydroxykynurenine (R04909, EC 4.1.1.28). Catalysed by aromatic-L-amino-acid/L-tryptophan decarboxylase: DDC.
  5-Hydroxykynurenamine => 4,6-Dihydroxyquinoline. 5-Hydroxykynurenamine + H2O + Oxygen <=> 4,6-Dihydroxyquinoline + Ammonia + Hydrogen peroxide + H2O (R04908, EC 1.4.3.4). Catalysed by monoamine oxidase: MAOB, MAOA, 129076037.
  Serotonin => 5-Hydroxyindoleacetaldehyde. Serotonin + H2O + Oxygen <=> 5-Hydroxyindoleacetaldehyde + Ammonia + Hydrogen peroxide (R02908, EC 1.4.3.4). Catalysed by monoamine oxidase: MAOB, MAOA, 129076037.
  5-Hydroxyindoleacetaldehyde => 5-Hydroxyindoleacetate. 5-Hydroxyindoleacetaldehyde + NAD+ + H2O <=> 5-Hydroxyindoleacetate + H+ + NADH (R04903, EC 1.2.1.3). Catalysed by aldehyde dehydrogenase (NAD+): ALDH3A2, ALDH1B1, ALDH16A1, ALDH2; aldehyde dehydrogenase family 9 member A1: ALDH9A1; aldehyde dehydrogenase family 7 member A1: ALDH7A1.
  5-Hydroxyindoleacetate => 5-Methoxyindoleacetate. S-Adenosyl-L-methionine + 5-Hydroxyindoleacetate <=> S-Adenosyl-L-homocysteine + 5-Methoxyindoleacetate (R04905, EC 2.1.1.4). Catalysed by acetylserotonin O-methyltransferase: ASMT.
  5-Hydroxyindoleacetaldehyde => 5-Hydroxyindoleacetate. 5-Hydroxyindoleacetaldehyde + Oxygen + H2O <=> 5-Hydroxyindoleacetate + Hydrogen peroxide (R04904, EC 1.2.3.1). Catalysed by aldehyde oxidase: 129080661, 129080714.
  Serotonin => Formyl-5-hydroxykynurenamine. Serotonin + Oxygen <=> Formyl-5-hydroxykynurenamine (R02909, EC 1.13.11.52). Catalysed by indoleamine 2,3-dioxygenase: IDO1, IDO2.
  Melatonin => Formyl-N-acetyl-5-methoxykynurenamine. Melatonin + Oxygen <=> Formyl-N-acetyl-5-methoxykynurenamine (R03628, EC 1.13.11.52). Catalysed by indoleamine 2,3-dioxygenase: IDO1, IDO2.
  Melatonin => 6-Hydroxymelatonin. Melatonin + [Reduced NADPH---hemoprotein reductase] + Oxygen <=> 6-Hydroxymelatonin + [Oxidized NADPH---hemoprotein reductase] + H2O (R03629, EC 1.14.14.1). Catalysed by cytochrome P450 family 1 subfamily A1: 129064162; cytochrome P450 family 1 subfamily B1: 129066174.
  Tryptamine => Indole-3-acetaldehyde. Tryptamine + H2O + Oxygen <=> Indole-3-acetaldehyde + Ammonia + Hydrogen peroxide (R02173, EC 1.4.3.22, 1.4.3.4). Catalysed by monoamine oxidase: MAOB, MAOA, 129076037; diamine oxidase: AOC1 (129086742).

[Modules complete in this genome]
  Tryptophan metabolism, tryptophan => kynurenine => 2-aminomuconate (M00038)
  NAD biosynthesis, tryptophan => quinolinate => NAD (M00912)
